A KEGG organism pathway
Organism: Desulfosarcina ovata subsp. sediminis (Prokaryotes > Bacteria > Thermodesulfobacteriota > Desulfosarcina)
Genes are placed on KEGG's reference pathway by orthology. The organism may not use every step.

## Reactions
  Nitrogen => Ammonia. 16 ATP + Nitrogen + 8 Reduced ferredoxin + 8 H+ + 16 H2O <=> 16 Orthophosphate + 16 ADP + 8 Oxidized ferredoxin + 2 Ammonia + Hydrogen (R05185, EC 1.18.6.1). Catalysed by nitrogenase molybdenum-iron protein alpha chain: nifD (DSCO28_59180); nitrogenase iron protein NifH: DSCO28_25280, nifH (DSCO28_59150); nitrogenase molybdenum-iron protein beta chain: nifK (DSCO28_59190).
  Hydroxylamine => Nitrite. Hydroxylamine + H2O + 4 Ferricytochrome c <=> Nitrite + 4 Ferrocytochrome c + 5 H+ (R10164, EC 1.7.2.6). Catalysed by hydroxylamine dehydrogenase: DSCO28_29230, DSCO28_72600.
  Nitric oxide => Nitrous oxide. 2 Nitric oxide + 2 Ferrocytochrome c + 2 H+ <=> Nitrous oxide + 2 Ferricytochrome c + H2O (R00294, EC 1.7.2.5). Catalysed by nitric oxide reductase subunit B: norB (DSCO28_72570).
  Carbamoyl phosphate => Carbamate. ATP + Carbamate <=> ADP + Carbamoyl phosphate (R01395, EC 2.7.2.2). Catalysed by carbamate kinase: cpkA (DSCO28_21040).
  Ammonia => L-Glutamine. ATP + L-Glutamate + Ammonia <=> ADP + Orthophosphate + L-Glutamine (R00253, EC 6.3.1.2). Catalysed by glutamine synthetase: glnA (DSCO28_49070).
  L-Glutamate <=> Ammonia. L-Glutamate + NADP+ + H2O <=> 2-Oxoglutarate + Ammonia + NADPH + H+ (R00248, EC 1.4.1.13, 1.4.1.4). Catalysed by glutamate dehydrogenase (NADP+): gdhA_1 (DSCO28_12080), gdhA_2 (DSCO28_52130), gdhA_3 (DSCO28_58000); glutamate synthase (NADPH) large chain: DSCO28_41240; glutamate synthase (NADPH) small chain: gltD (DSCO28_41230), DSCO28_49390.
  L-Glutamine => L-Glutamate. 2 L-Glutamate + NADP+ <=> L-Glutamine + 2-Oxoglutarate + NADPH + H+ (R00114, EC 1.4.1.13). Catalysed by glutamate synthase (NADPH) large chain: DSCO28_41240; glutamate synthase (NADPH) small chain: gltD, DSCO28_49390.
  Hydroxylamine => Ammonia. Ammonia + NAD+ + H2O <=> Hydroxylamine + NADH + H+ (R00143, EC 1.7.99.1). Catalysed by hydroxylamine reductase: DSCO28_34890, DSCO28_44780, hcp (DSCO28_72710).
  2-Nitropropane => Nitrite. Ethylnitronate + Oxygen + Reduced FMN <=> Acetaldehyde + Nitrite + FMN + H2O (R00025, EC 1.13.12.16). Catalysed by nitronate monooxygenase: DSCO28_69130.

The pathway described above: Nitrogen metabolism - Desulfosarcina ovata subsp. sediminis
KEGG pathway dov00910
Class: Metabolism > Energy metabolism

## Modules complete in this genome
  Nitrogen fixation, nitrogen => ammonia (M00175)
